Organism: Glycine max
Source: MapMan bin assignment (PLAZA 5.0)

Genes assigned to this bin (2):
- LOC100792384 (ESCRT-related protein CHMP1B)
- LOC100795747 (ESCRT-related protein CHMP1B)

MapMan bin: Vesicle trafficking > endocytic trafficking > ESCRT-mediated sorting > ESCRT-III complex > associated component VPS46/CHMP1
Identifier: 22.4.1.3.5
Parent bin: Vesicle trafficking > endocytic trafficking > ESCRT-mediated sorting > ESCRT-III complex
